UDP-alpha-D-glucuronate biosynthesis in Alloprevotella rava F0323

Class: Nucleotide-sugar biosynthesis. Proteins placed by automatic annotation (unreviewed entries).

Sub-pathway: UDP-alpha-D-glucuronate from UDP-alpha-D-glucose
Step 1 of 1: UDP-glucose 6-dehydrogenase (EC 1.1.1.22). Genes: HMPREF9332_00462 (G5GA61)
  UDP-alpha-D-glucose + 2 NAD(+) + H2O = UDP-alpha-D-glucuronate + 2 NADH + 3 H(+) [RHEA:23596]
